Pathway: ABC transporters - Nocardiopsis exhalans
KEGG pathway nex02010
Organism: Nocardiopsis exhalans (Prokaryotes > Bacteria > Actinomycetota > Nocardiopsis)
The steps and any description are KEGG's general ones. This genome's genes are matched to them by orthology.
Class: Environmental Information Processing > Membrane transport

Interactions and regulation (reference wiring, genes placed by orthology):
  Orthophosphate is linked to the complex of pstB + pstA + pstC + pstS (relation type not given).
  Orthophosphoric monoester is linked to the complex of phnC + phnE + NE857_27500 [phnD] (relation type not given).
  Lipopolysaccharide is linked to NE857_28870 [wzm] (relation type not given).
  Alkanesulfonate is linked to the complex of NE857_03000 [ssuB]/NE857_12780 [ssuB] + NE857_12785 [ssuC] + NE857_12770 [ssuA]/NE857_12775 [ssuA] (relation type not given).
  Lipo-oligosaccharide is linked to the complex of NE857_06525 [nodI] + NE857_06530 [nodJ] (relation type not given).
  Hemine is linked to the complex of NE857_26940 [hrtA] + NE857_26935 [hrtB] (relation type not given).
  Oleandomycin is linked to the complex of NE857_20725 [oleC4]/NE857_20960 [oleC4] + NE857_20730 [oleC5]/NE857_20965 [oleC5] (relation type not given).
  Spermidine/Putrescine is linked to the complex of NE857_05760 [potA] + NE857_05770 [potB] + NE857_05775 [potC] + NE857_05765 [potD] (relation type not given).
  Fe3+ is linked to the complex of NE857_00575 [afuC] + NE857_00580 [afuB] + NE857_00585 [afuA] (relation type not given).
  Molybdate is linked to the complex of NE857_19800 [modC] + NE857_19805 [modB] + modA (relation type not given).
  L-Glutamate is linked to NE857_03785 [gluB] (relation type not given).
  Ciprofloxacin/Norfloxacin/Moxifloxacin is linked to the complex of NE857_02890 [fluoroquinolone transport system ATP-binding protein] + NE857_02895 [fluoroquinolone transport system permease protein] (relation type not given).
  Maltose/Maltodextrin is linked to the complex of ugpC + NE857_10540 [malF] + NE857_10545 [malE]/NE857_10550 [malE] (relation type not given).
  Betaine/Choline/L-Proline is linked to the complex of NE857_02640 [proV]/NE857_33105 [proV] + NE857_02645 [proW]/NE857_33100 [proW] + NE857_02655 [proX]/NE857_33095 [proX] (relation type not given).
  Betaine/Choline/L-Proline is linked to the complex of NE857_08250 [opuA] + NE857_08255 [opuBD]/NE857_08260 [opuBD] + NE857_08265 [opuC] (relation type not given).
  Galactose oligosaccharide/Cyclomaltodextrin/Maltodextrin is linked to the complex of ugpC + NE857_10535 [ganQ] (relation type not given).
  L-Valine/L-Leucine/L-Isoleucine is linked to the complex of NE857_02425 [livF]/NE857_11925 [livF] + NE857_02420 [livG]/NE857_11920 [livG] + NE857_02435 [livM]/NE857_11915 [livM] + NE857_02430 [livH]/NE857_11910 [livH] + NE857_02440 [livK] group (NE857_02440 [livK], NE857_11930 [livK], NE857_11935 [livK], NE857_20160 [livK]) (relation type not given).
  Melibiose/Raffinose/Isomaltotriose is linked to ugpC (relation type not given).
  Mannitol/D-Sorbitol is linked to ugpC (relation type not given).
  D-Methionine is linked to the complex of NE857_11070 [metN] + NE857_11075 [metI] + NE857_11080 [metQ]/NE857_12765 [metQ]/NE857_26630 [metQ] (relation type not given).
  Sucrose/Maltose/alpha,alpha-Trehalose is linked to the complex of NE857_08520 [aglE]/NE857_19315 [aglE] + ugpC + NE857_08510 [aglG]/NE857_19305 [aglG] + NE857_08515 [aglF]/NE857_19310 [aglF] (relation type not given).
  Aldotetraouronic acid is linked to the complex of NE857_32210 [lplC] + NE857_32205 [lplB] (relation type not given).
  alpha,alpha-Trehalose/Maltose is linked to the complex of NE857_25280 [thuG] + NE857_25285 [thuF] + NE857_25290 [thuE] (relation type not given).
  Glutathione is linked to the complex of NE857_02685 [gsiA]/NE857_09495 [gsiA] + NE857_02680 [gsiD]/NE857_09490 [gsiD]/NE857_13060 [gsiD] + NE857_02675 [gsiC]/NE857_09485 [gsiC] + NE857_02670 [gsiB]/NE857_09500 [gsiB]/NE857_13070 [gsiB] (relation type not given).
  Cellobiose is linked to ugpC (relation type not given).
  alpha-1,5-L-Arabinobiose/alpha-1,5-L-Arabinotriose/alpha-1,5-L-Arabinotetraose is linked to ugpC (relation type not given).
  Chitobiose is linked to the complex of NE857_10360 [dasC]/NE857_25125 [dasC] + NE857_10365 [dasB]/NE857_25135 [dasB] + NE857_10370 [dasA]/NE857_25140 [dasA] + ugpC (relation type not given).
  Xylobiose is linked to the complex of NE857_24745 [bxlG] + NE857_24740 [bxlF] + NE857_24735 [bxlE] (relation type not given).
  Manganese is linked to the complex of NE857_17070 [mntA] + NE857_17075 [mntB] + NE857_17065 [mntC] (relation type not given).
  Coelichelin/Fe-enterobactin is linked to the complex of NE857_18095 [fepB] group (NE857_18095 [fepB], NE857_04025 [fagD], NE857_18210 [fagD], NE857_18550 [fagD], NE857_18675 [fagD], NE857_19860 [fagD], NE857_20925 [fagD], NE857_26590 [fagD]) + NE857_05790 [fepD] group (NE857_05790 [fepD], NE857_17480 [fepD], NE857_18100 [fepD], NE857_18670 [fepD], NE857_19855 [fepD], NE857_20920 [fepD]) + NE857_17470 [fepC] group (NE857_17470 [fepC], NE857_18660 [fepC], NE857_19845 [fepC], NE857_20910 [fepC]) + NE857_05795 [fepG] group (NE857_05795 [fepG], NE857_17475 [fepG], NE857_18105 [fepG], NE857_18665 [fepG], NE857_19850 [fepG], NE857_20915 [fepG]) (relation type not given).
  D-Glucose/D-Mannose is linked to ugpC (relation type not given).
  Adenosine/Inosine/Uridine is linked to the complex of NE857_24060 [bmpA] + NE857_24045 [nupC] + NE857_24055 [nupA] + NE857_24050 [nupB] (relation type not given).
  Zinc cation is linked to the complex of NE857_10790 [znuC] + NE857_10785 [znuB] + NE857_08905 [znuA] (relation type not given).
  D-Xylose is linked to the complex of NE857_20510 [xylG] + NE857_20505 [xylH] + NE857_20515 [xylF] (relation type not given).
  AI-2/D-Ribose/D-Xylose is linked to the complex of NE857_24400 [rbsA]/NE857_29830 [rbsA] + NE857_29840 [rbsC] + NE857_24405 [rbsB]/NE857_29845 [rbsB] (relation type not given).
  D-Galactofuranose is linked to the complex of NE857_14650 [ytfQ] + NE857_14645 [ytfR] + yjfF/NE857_14640 [ytfT] (relation type not given).
  Biotin is linked to the complex of NE857_08875 [bioN] + NE857_08870 [bioM] + NE857_08865 [bioY] (relation type not given).
  D-Rhamnose is linked to the complex of NE857_14610 [rhaT] + NE857_14620 [rhaQ] + NE857_14615 [rhaP] + rhaS (relation type not given).
  Xylitol is linked to NE857_29835 [xltB] (relation type not given).
  Biotin is linked to the complex of NE857_07465 [ecfT] + NE857_08865 [bioY] (relation type not given).
  sn-Glycerol 3-phosphate is linked to the complex of NE857_06970 [ugpE] + NE857_06965 [ugpA] + NE857_06975 [ugpB] (relation type not given).

Genes:
  NE857_12770: ABC transporter substrate-binding protein [K15553]
  NE857_12775: ABC transporter substrate-binding protein [K15553]
  NE857_12785: ABC transporter permease subunit [K15554]
  NE857_03000: ABC transporter ATP-binding protein [K15555; EC 7.6.2.14]
  NE857_12780: ABC transporter ATP-binding protein [K15555; EC 7.6.2.14]
  modA (NE857_19810): molybdate ABC transporter substrate-binding protein [K02020]
  NE857_19805: ABC transporter permease [K02018]
  NE857_19800: ABC transporter ATP-binding protein [K02017; EC 7.3.2.5]
  NE857_00585: iron ABC transporter substrate-binding protein [K02012]
  NE857_00580: iron ABC transporter permease [K02011]
  NE857_00575: ABC transporter ATP-binding protein [K02010; EC 7.2.2.7]
  NE857_05765: spermidine/putrescine ABC transporter substrate-binding protein [K11069]
  NE857_05775: ABC transporter permease subunit [K11070]
  NE857_05770: ABC transporter permease [K11071]
  NE857_05760: ABC transporter ATP-binding protein [K11072; EC 7.6.2.11]
  NE857_02655: glycine betaine ABC transporter substrate-binding protein [K02002]
  NE857_33095: glycine/betaine ABC transporter substrate-binding protein [K02002]
  NE857_02645: ABC transporter permease subunit [K02001]
  NE857_33100: ABC transporter permease subunit [K02001]
  NE857_02640: glycine betaine/L-proline ABC transporter ATP-binding protein [K02000; EC 7.6.2.9]
  NE857_33105: glycine betaine/L-proline ABC transporter ATP-binding protein [K02000; EC 7.6.2.9]
  NE857_08265: ABC transporter substrate-binding protein [K05845]
  NE857_08255: ABC transporter permease [K05846]
  NE857_08260: ABC transporter permease subunit [K05846]
  NE857_08250: ABC transporter ATP-binding protein [K05847; EC 7.6.2.9]
  NE857_10545: extracellular solute-binding protein [K10108]
  NE857_10550: maltose ABC transporter substrate-binding protein [K10108]
  NE857_10540: ABC transporter permease subunit [K10109]
  ugpC (NE857_13970): sn-glycerol-3-phosphate ABC transporter ATP-binding protein UgpC [K10112; EC 7.5.2.-]
  ugpC (NE857_19320): sn-glycerol-3-phosphate ABC transporter ATP-binding protein UgpC [K10112; EC 7.5.2.-]
  NE857_10535: sugar ABC transporter permease [K15772]
  NE857_08520: ABC transporter substrate-binding protein [K10232]
  NE857_19315: ABC transporter substrate-binding protein [K10232]
  NE857_08515: sugar ABC transporter permease [K10233]
  NE857_19310: ABC transporter permease subunit [K10233]
  NE857_08510: carbohydrate ABC transporter permease [K10234]
  NE857_19305: carbohydrate ABC transporter permease [K10234]
  NE857_32205: ABC transporter permease subunit [K17319]
  NE857_32210: carbohydrate ABC transporter permease [K17320]
  NE857_25290: ABC transporter substrate-binding protein [K10236]
  NE857_25285: sugar ABC transporter permease [K10237]
  NE857_25280: carbohydrate ABC transporter permease [K10238]
  NE857_10370: extracellular solute-binding protein [K17329]
  NE857_25140: sugar ABC transporter substrate-binding protein [K17329]
  NE857_10365: sugar ABC transporter permease [K17330]
  NE857_25135: sugar ABC transporter permease [K17330]
  NE857_10360: carbohydrate ABC transporter permease [K17331]
  NE857_25125: carbohydrate ABC transporter permease [K17331]
  NE857_24735: extracellular solute-binding protein [K17326]
  NE857_24740: sugar ABC transporter permease [K17327]
  NE857_24745: carbohydrate ABC transporter permease [K17328]
  chvE (NE857_14975): sugar ABC transporter substrate-binding protein [K10546]
  gguB (NE857_14965): sugar ABC transporter permease [K10547]
  gguA (NE857_14970): sugar ABC transporter ATP-binding protein [K10548; EC 7.5.2.-]
  NE857_24060: BMP family ABC transporter substrate-binding protein [K07335]
  NE857_24050: ABC transporter permease [K23535]
  NE857_24045: ABC transporter permease [K23536]
  NE857_24055: ABC transporter ATP-binding protein [K23537]
  NE857_24405: substrate-binding domain-containing protein [K10439]
  NE857_29845: substrate-binding domain-containing protein [K10439]
  NE857_29840: ABC transporter permease [K10440]
  NE857_24400: sugar ABC transporter ATP-binding protein [K10441; EC 7.5.2.7]
  NE857_29830: sugar ABC transporter ATP-binding protein [K10441; EC 7.5.2.7]
  NE857_14650: ABC transporter substrate-binding protein [K23508]
  yjfF (NE857_14635): sugar ABC transporter permease YjfF [K23509]
  NE857_14640: ABC transporter permease [K23509]
  NE857_14645: sugar ABC transporter ATP-binding protein [K10820; EC 7.5.2.9]
  NE857_20515: sugar ABC transporter substrate-binding protein [K10543]
  NE857_20505: sugar ABC transporter permease [K10544]
  NE857_20510: ATP-binding cassette domain-containing protein [K10545; EC 7.5.2.10]
  rhaS (NE857_14625): rhamnose ABC transporter substrate-binding protein [K10559]
  NE857_14615: ABC transporter permease [K10560]
  NE857_14620: ABC transporter permease [K10561]
  NE857_14610: sugar ABC transporter ATP-binding protein [K10562; EC 7.5.2.-]
  NE857_29835: ABC transporter permease [K17206]
  NE857_06975: ABC transporter substrate-binding protein [K05813]
  NE857_06965: sugar ABC transporter permease [K05814]
  NE857_06970: carbohydrate ABC transporter permease [K05815]
  pstS (NE857_15835): phosphate ABC transporter substrate-binding protein PstS [K02040]
  pstS (NE857_33240): phosphate ABC transporter substrate-binding protein PstS [K02040]
  pstC (NE857_31950): phosphate ABC transporter permease subunit PstC [K02037]
  pstC (NE857_33245): phosphate ABC transporter permease subunit PstC [K02037]
  pstA (NE857_31955): phosphate ABC transporter permease PstA [K02038]
  pstA (NE857_33250): phosphate ABC transporter permease PstA [K02038]
  pstB (NE857_31960): phosphate ABC transporter ATP-binding protein PstB [K02036; EC 7.3.2.1]
  pstB (NE857_33230): phosphate ABC transporter ATP-binding protein PstB [K02036; EC 7.3.2.1]
  NE857_27500: phosphate/phosphite/phosphonate ABC transporter substrate-binding protein [K02044]
  phnE (NE857_27490): phosphonate ABC transporter, permease protein PhnE [K02042]
  phnC (NE857_27495): phosphonate ABC transporter ATP-binding protein [K02041; EC 7.3.2.2]
  NE857_03785: glutamate ABC transporter substrate-binding protein [K10005]
  NE857_02440: ABC transporter substrate-binding protein [K01999]
  NE857_11930: ABC transporter substrate-binding protein [K01999]
  NE857_11935: ABC transporter substrate-binding protein [K01999]
  NE857_20160: ABC transporter substrate-binding protein [K01999]
  NE857_02430: branched-chain amino acid ABC transporter permease [K01997]
  NE857_11910: branched-chain amino acid ABC transporter permease [K01997]
  NE857_02435: branched-chain amino acid ABC transporter permease [K01998]
  NE857_11915: branched-chain amino acid ABC transporter permease [K01998]
  NE857_02420: ABC transporter ATP-binding protein [K01995]
  NE857_11920: ABC transporter ATP-binding protein [K01995]
  NE857_02425: ABC transporter ATP-binding protein [K01996]
  NE857_11925: ABC transporter ATP-binding protein [K01996]
  NE857_11080: MetQ/NlpA family ABC transporter substrate-binding protein [K02073]
  NE857_12765: MetQ/NlpA family ABC transporter substrate-binding protein [K02073]
  NE857_26630: MetQ/NlpA family ABC transporter substrate-binding protein [K02073]
  NE857_11075: ABC transporter permease [K02072]
  NE857_11070: ATP-binding cassette domain-containing protein [K02071]
  NE857_02670: ABC transporter family substrate-binding protein [K13889]
  NE857_09500: ABC transporter family substrate-binding protein [K13889]
  NE857_13070: ABC transporter family substrate-binding protein [K13889]
  NE857_02675: ABC transporter permease [K13890]
  NE857_09485: ABC transporter permease [K13890]
  NE857_02680: ABC transporter permease [K13891]
  NE857_09490: ABC transporter permease [K13891]
  NE857_13060: ABC transporter permease [K13891]
  NE857_02685: ABC transporter ATP-binding protein [K13892]
  NE857_09495: ABC transporter ATP-binding protein [K13892]
  NE857_18095: ABC transporter substrate-binding protein [K23185]
  NE857_04025: iron-siderophore ABC transporter substrate-binding protein [K25286]
  NE857_18210: iron-siderophore ABC transporter substrate-binding protein [K25286]
  NE857_18550: iron-siderophore ABC transporter substrate-binding protein [K25286]
  NE857_18675: iron-siderophore ABC transporter substrate-binding protein [K25286]
  NE857_19860: iron-siderophore ABC transporter substrate-binding protein [K25286]
  NE857_20925: iron-siderophore ABC transporter substrate-binding protein [K25286]
  NE857_26590: ABC transporter substrate-binding protein [K25286]
  NE857_05790: iron ABC transporter permease [K23186]
  NE857_17480: iron chelate uptake ABC transporter family permease subunit [K23186]
  NE857_18100: iron chelate uptake ABC transporter family permease subunit [K23186]
  NE857_18670: iron ABC transporter permease [K23186]
  NE857_19855: iron ABC transporter permease [K23186]
  NE857_20920: iron chelate uptake ABC transporter family permease subunit [K23186]
  NE857_05795: iron chelate uptake ABC transporter family permease subunit [K23187]
  NE857_17475: iron chelate uptake ABC transporter family permease subunit [K23187]
  NE857_18105: iron chelate uptake ABC transporter family permease subunit [K23187]
  NE857_18665: iron chelate uptake ABC transporter family permease subunit [K23187]
  NE857_19850: iron chelate uptake ABC transporter family permease subunit [K23187]
  NE857_20915: iron chelate uptake ABC transporter family permease subunit [K23187]
  NE857_17470: ABC transporter ATP-binding protein [K23188; EC 7.2.2.17, 7.2.2.-]
  NE857_18660: ABC transporter ATP-binding protein [K23188; EC 7.2.2.17, 7.2.2.-]
  NE857_19845: ABC transporter ATP-binding protein [K23188; EC 7.2.2.17, 7.2.2.-]
  NE857_20910: ABC transporter ATP-binding protein [K23188; EC 7.2.2.17, 7.2.2.-]
  NE857_17065: metal ABC transporter substrate-binding protein [K11601]
  NE857_17075: metal ABC transporter permease [K11602]
  NE857_17070: metal ABC transporter ATP-binding protein [K11603; EC 7.2.2.5]
  NE857_08905: metal ABC transporter substrate-binding protein [K09815]
  NE857_10785: metal ABC transporter permease [K09816]
  NE857_10790: ABC transporter ATP-binding protein [K09817; EC 7.2.2.20]
  NE857_08865: biotin transporter BioY [K03523]
  NE857_08875: energy-coupling factor transporter transmembrane protein EcfT [K16783]
  NE857_08870: energy-coupling factor ABC transporter ATP-binding protein [K16784; EC 7.6.2.-]
  NE857_07465: energy-coupling factor transporter transmembrane protein EcfT [K16785]
  NE857_28870: ABC transporter permease [K09690]
  NE857_06530: ABC transporter permease [K09694]
  NE857_06525: ABC transporter ATP-binding protein [K09695]
  NE857_26935: ABC transporter permease [K09813]
  NE857_26940: ABC transporter ATP-binding protein [K09814; EC 7.6.2.-]
  NE857_20730: ABC transporter permease [K18233]
  NE857_20965: ABC transporter permease [K18233]
  NE857_20725: ATP-binding cassette domain-containing protein [K18232]
  NE857_20960: ATP-binding cassette domain-containing protein [K18232]
  NE857_02895: hypothetical protein [K16905]
  NE857_02890: ABC transporter ATP-binding protein [K16907; EC 7.6.2.-]
  ftsX (NE857_27915): permease-like cell division protein FtsX [K09811]
  ftsE (NE857_27920): cell division ATP-binding protein FtsE [K09812]
  NE857_12300: ABC transporter ATP-binding protein/permease [K14698; EC 7.-.-.-]
  NE857_14445: ABC transporter ATP-binding protein/permease [K14698; EC 7.-.-.-]
  NE857_12305: ABC transporter ATP-binding protein/permease [K14699; EC 7.-.-.-]
  NE857_14450: ABC transporter ATP-binding protein/permease [K14699; EC 7.-.-.-]
  cydC (NE857_07105): thiol reductant ABC exporter subunit CydC [K16012]
  NE857_18040: ABC transporter ATP-binding protein/permease [K16012]
  cydD (NE857_07110): thiol reductant ABC exporter subunit CydD [K16013]
  NE857_18035: ATP-binding cassette domain-containing protein [K16013]
  NE857_00990: ATP-binding cassette domain-containing protein [K18230]
  NE857_23320: ATP-binding cassette domain-containing protein [K18230]
  NE857_22465: hypothetical protein
